Organism: Amborella trichopoda. PlantSEED functional roles with their genes and reactions; genes were assigned by protein similarity to curated Arabidopsis enzymes.

Dethiobiotin synthetase (EC 6.3.3.3)
  genes: evm_27.model.AmTr_v1.0_scaffold00019.245
  ATP + CO2 + 7-8-Diaminononanoate <=> ADP + Phosphate + 3 H+ + Dethiobiotin
Adrenodoxin, mitochondrial ferredoxin
  genes: evm_27.model.AmTr_v1.0_scaffold00021.155, evm_27.model.AmTr_v1.0_scaffold00021.157, evm_27.model.AmTr_v1.0_scaffold00058.14
  2 S-Adenosyl-L-methionine + L-Cysteine + Dethiobiotin => L-Alanine + 2 L-Methionine + BIOT + 2 5'-Deoxyadenosine
Biotin synthase (EC 2.8.1.6)
  genes: evm_27.model.AmTr_v1.0_scaffold00066.35
  2 S-Adenosyl-L-methionine + L-Cysteine + Dethiobiotin => L-Alanine + 2 L-Methionine + BIOT + 2 5'-Deoxyadenosine
Cysteine desulfurase (EC 2.8.1.7), IscS subfamily
  genes: evm_27.model.AmTr_v1.0_scaffold00078.141
  2 S-Adenosyl-L-methionine + L-Cysteine + Dethiobiotin => L-Alanine + 2 L-Methionine + BIOT + 2 5'-Deoxyadenosine
8-amino-7-oxononanoate synthase (EC 2.3.1.47)
  genes: evm_27.model.AmTr_v1.0_scaffold00111.27
  L-Alanine + H+ + Pimeloyl-CoA <=> CoA + CO2 + 8-Amino-7-oxononanoate
Adenosylmethionine-8-amino-7-oxononanoate aminotransferase (EC 2.6.1.62)
  genes: evm_27.model.AmTr_v1.0_scaffold00019.245
  S-Adenosyl-L-methionine + 8-Amino-7-oxononanoate <=> 7-8-Diaminononanoate + S-Adenosyl-4-methylthio-2-oxobutanoate

PlantSEED subsystem: Biotin biosynthesis.
Class: Cofactors
MetaCyc pathways covered: biotin biosynthesis from 8-amino-7-oxononanoate I